FMN biosynthesis in Micromonospora lupini str. Lupac 08

Class: Cofactor biosynthesis. Proteins placed by automatic annotation (unreviewed entries).

Sub-pathway: FMN from riboflavin (ATP route)
Step 1 of 1: riboflavin kinase (EC 2.7.1.26); FAD synthase (EC 2.7.7.2). Genes: ribF (MILUP08_41567, I0KYK6)
  riboflavin + ATP = FMN + ADP + H(+) [RHEA:14357]
  FMN + ATP + H(+) = FAD + diphosphate [RHEA:17237]
